# Glycerolipid metabolism - Sulfurimonas aquatica
KEGG pathway saqt00561
Organism: Sulfurimonas aquatica (Prokaryotes > Bacteria > Campylobacterota > Sulfurimonas)
Projected from a reference pathway through KEGG orthologs, so not all of it need apply to this organism.
Class: Metabolism > Lipid metabolism

## Reactions
* 1-Acyl-sn-glycerol 3-phosphate => Phosphatidate. Phosphatidate + CoA <=> 1-Acyl-sn-glycerol 3-phosphate + Acyl-CoA (R02241, EC 2.3.1.51). Catalysed by 1-acyl-sn-glycerol-3-phosphate acyltransferase: GJV85_10060.
* Acyl phosphate + sn-Glycerol 3-phosphate => 1-Acyl-sn-glycerol 3-phosphate. Acyl phosphate + sn-Glycerol 3-phosphate <=> 1-Acyl-sn-glycerol 3-phosphate + Orthophosphate (R12241, EC 2.3.1.275). Catalysed by acyl phosphate:glycerol-3-phosphate acyltransferase: plsY (GJV85_03890).
* 1,2-Diacyl-sn-glycerol => Phosphatidate. ATP + 1,2-Diacyl-sn-glycerol <=> ADP + Phosphatidate (R02240, EC 2.7.1.107). Catalysed by diacylglycerol kinase (ATP): GJV85_07090.
* D-Glycerate => 2-Phospho-D-glycerate. D-Glycerate + ATP <=> 2-Phospho-D-glycerate + ADP (R08572, EC 2.7.1.165). Catalysed by glycerate 2-kinase: GJV85_11325.
* Acyl-[acyl-carrier protein] => Acyl phosphate. Acyl-[acyl-carrier protein] + Orthophosphate <=> Acyl phosphate + Acyl-carrier protein (R12240, EC 2.3.1.274). Catalysed by phosphate acyltransferase: plsX (GJV85_11250).

## Compounds on the reference map, across all species
UDP-glucose; Acyl-CoA; sn-Glycerol 3-phosphate; D-Glucose 1-phosphate; Glycerone phosphate; Glycerol; Fatty acid; Acyl-[acyl-carrier protein]; Glycerone; 3-Phospho-D-glycerate; D-Glycerate; Phosphatidate; Triacylglycerol; D-Glyceraldehyde; 2-Phospho-D-glycerate; 1,2-Diacyl-sn-glycerol; 1-Acyl-sn-glycerol 3-phosphate; 3-Hydroxypropanal; 1-Acylglycerol; Acyl phosphate; Propane-1,3-diol; 1,2-Diacyl-3-beta-D-galactosyl-sn-glycerol; 3-D-Glucosyl-1,2-diacylglycerol; 2-Acyl-3-O-(beta-D-galactosyl)-sn-glycerol; 1,2-Diacyl-3-[3-(alpha-D-N-acetylneuraminyl)-beta-D-galactosyl]-sn-glycerol; 3-beta-D-Galactosyl-sn-glycerol; Digalactosyl-diacylglycerol; Acyl1-monogalactosyl-diacylglycerol; Diglucosyldiacylglycerol; Glycerophosphoglycoglycerolipid; Lipoteichoic acid; 1,2-Diacyl-3-alpha-D-glucosyl-sn-glycerol; alpha-Kojibiosyldiacylglycerol; UDP-6-sulfoquinovose; Sulfoquinovosyldiacylglycerol; Glycerophosphoglycoglycerolipid; Lipoteichoic acid; 1,2-Diacyl-3-O-[beta-D-galactosyl-(1->6)-beta-D-galactosyl]-sn-glycerol

## Related pathways
* Glycolysis / Gluconeogenesis; Glycerophospholipid metabolism
